# RNA processing > RNA 3'-end processing > mRNA polyadenylation > Cleavage Factor II (CF-IIm) complex > component Pcf11

Organism: Beta vulgaris
Source: MapMan bin assignment (PLAZA 5.0)

Genes assigned to this bin (3):
- EL10Ac1g00349
- EL10Ac7g16990
- EL10Ac8g20009

Identifier: 16.3.1.5.2
Parent bin: RNA processing > RNA 3'-end processing > mRNA polyadenylation > Cleavage Factor II (CF-IIm) complex
